Ligand: Lama1
Organism: Rattus norvegicus

Receptors in cell-cell communication lists:
- Dag1: listed by ConnectomeDB2025; inferred from the human pair; PMID 10207021, 16709410
- Itga1 (Integrin alpha-1): listed by ConnectomeDB2025; inferred from the human pair; PMID 9688542
- Itga2: listed by ConnectomeDB2025; inferred from the human pair; PMID 9688542
- Itga6: listed by ConnectomeDB2025; inferred from the human pair; PMID 12123670, 7699012
- Itga7 (Integrin alpha-7): listed by ConnectomeDB2025; inferred from the human pair; PMID 11278916, 16413178
- Itgb1 (Integrin beta-1): listed by ConnectomeDB2025; inferred from the human pair; PMID 11278916, 16413178, 9688542
- Itgb4 (Integrin beta-4): listed by ConnectomeDB2025; inferred from the human pair; PMID 7699012, 7721947
- Itgb8: listed by ConnectomeDB2025; inferred from the human pair; PMID 7542940
- Rpsa (Small ribosomal subunit protein uS2): listed by ConnectomeDB2025; inferred from the human pair; PMID 2970671